L-phenylalanine biosynthesis in Sinomicrobium oceani

Class: Amino-acid biosynthesis. Proteins placed by automatic annotation (unreviewed entries).

Sub-pathway: phenylpyruvate from prephenate
Step 1 of 1: prephenate dehydratase (EC 4.2.1.51). Genes: SAMN02927921_03213 (A0A1K1R6A5)
  prephenate + H(+) = 3-phenylpyruvate + CO2 + H2O [RHEA:21648]
